Malonyl-CoA biosynthesis in Sphingobacterium zhuxiongii

Class: Lipid metabolism. Proteins placed by automatic annotation (unreviewed entries).

Sub-pathway: malonyl-CoA from acetyl-CoA
Step 1 of 1: biotin carboxylase (EC 6.3.4.14). Genes: accC (GFH32_03440, A0A5Q0Q852)
  N(6)-biotinyl-L-lysyl-[protein] + hydrogencarbonate + ATP = N(6)-carboxybiotinyl-L-lysyl-[protein] + ADP + phosphate + H(+) [RHEA:13501]
Step 1 of 1: acetyl-CoA carboxytransferase (EC 2.1.3.15). Genes: accA (GFH32_10375, A0A5Q0QDD8), accD (GFH32_02435, A0A5Q0QDH9)
  N(6)-carboxybiotinyl-L-lysyl-[protein] + acetyl-CoA = N(6)-biotinyl-L-lysyl-[protein] + malonyl-CoA [RHEA:54728]
